Organism: Mus musculus
Source: Rat Genome Database disease ontology annotations
Evidence codes: ISO sequence orthology

Genes annotated directly (1):
- Col11a2 (collagen, type XI, alpha 2): ISO from CTD; ISO from OMIM; ISO from ClinVar PMID:10677296

Disease: autosomal recessive nonsyndromic deafness 53
An autosomal recessive nonsyndromic deafness that is characterized by prelingual onset with severe to profound, stable hearing loss and has material basis in mutation in the COL11A2 gene on chromosome 6p21.
Identifier: DOID:0110509
Synonyms: autosomal recessive deafness 53; AUTOSOMAL RECESSIVE NONSYNDROMIC HEARING LOSS 53; DFNB53
Parent terms: is a autosomal recessive nonsyndromic deafness
